Ether lipid biosynthesis in Acanthosepion pharaonis

Class: Glycerolipid metabolism. Proteins placed by automatic annotation (unreviewed entries).

Member: alkylglycerone-phosphate synthase (EC 2.5.1.26). Genes: SPHA_33072 (A0A812CBM4)
  a long chain fatty alcohol + a 1-acylglycerone 3-phosphate = a 1-O-alkylglycerone 3-phosphate + a long-chain fatty acid + H(+) [RHEA:36171]
